L-arginine biosynthesis in Bifidobacterium aemilianum

Class: Amino-acid biosynthesis. Proteins placed by automatic annotation (unreviewed entries).

Sub-pathway: N(2)-acetyl-L-ornithine from L-glutamate
Step 1 of 4: amino-acid N-acetyltransferase (EC 2.3.1.1); glutamate N-acetyltransferase (EC 2.3.1.35). Genes: argJ (CRD60_00395, A0A366KB74)
  L-glutamate + acetyl-CoA = N-acetyl-L-glutamate + CoA + H(+) [RHEA:24292]
  N(2)-acetyl-L-ornithine + L-glutamate = N-acetyl-L-glutamate + L-ornithine [RHEA:15349]
Step 2 of 4: acetylglutamate kinase (EC 2.7.2.8). Genes: argB (CRD60_00390, A0A366KAU6)
  N-acetyl-L-glutamate + ATP = N-acetyl-L-glutamyl 5-phosphate + ADP [RHEA:14629]
Step 3 of 4: N-acetyl-gamma-glutamyl-phosphate reductase (EC 1.2.1.38). Genes: argC (CRD60_00400, A0A366KBU1)
  N-acetyl-L-glutamate 5-semialdehyde + phosphate + NADP(+) = N-acetyl-L-glutamyl 5-phosphate + NADPH + H(+) [RHEA:21588]
Step 4 of 4: acetylornithine transaminase (EC 2.6.1.11). Genes: argD (CRD60_00385, A0A366KCI4)
  N(2)-acetyl-L-ornithine + 2-oxoglutarate = N-acetyl-L-glutamate 5-semialdehyde + L-glutamate [RHEA:18049]

Sub-pathway: carbamoyl phosphate from bicarbonate
Step 1 of 1: carbamoyl-phosphate synthase (glutamine-hydrolyzing) (EC 6.3.5.5). Genes: carA (CRD60_00795, A0A366KA17)
  hydrogencarbonate + L-glutamine + 2 ATP + H2O = carbamoyl phosphate + L-glutamate + 2 ADP + phosphate + 2 H(+) [RHEA:18633]
  L-glutamine + H2O = L-glutamate + NH4(+) [RHEA:15889]
Step 1 of 1: carbamoyl-phosphate synthase (glutamine-hydrolyzing) (EC 6.3.5.5); carbamoyl-phosphate synthase (ammonia) (EC 6.3.4.16). Genes: carB (CRD60_00790, A0A366KB84)
  hydrogencarbonate + L-glutamine + 2 ATP + H2O = carbamoyl phosphate + L-glutamate + 2 ADP + phosphate + 2 H(+) [RHEA:18633]
  hydrogencarbonate + NH4(+) + 2 ATP = carbamoyl phosphate + 2 ADP + phosphate + 2 H(+) [RHEA:18029]

Sub-pathway: L-arginine from L-ornithine and carbamoyl phosphate
Step 2 of 3: argininosuccinate synthase (EC 6.3.4.5). Genes: argG (CRD60_00370, A0A366KB21)
  L-citrulline + L-aspartate + ATP = 2-(N(omega)-L-arginino)succinate + AMP + diphosphate + H(+) [RHEA:10932]
Step 3 of 3: argininosuccinate lyase (EC 4.3.2.1). Genes: argH (CRD60_00365, A0A366KAI8)
  2-(N(omega)-L-arginino)succinate = fumarate + L-arginine [RHEA:24020]

Not placed at a step:
Other members. Genes: argR (CRD60_00375, A0A366K9U6)
